Organism: Porphyromonas levii. Proteins placed by automatic annotation (unreviewed entries).

Member: beta-ketoacyl-[acyl-carrier-protein] synthase III (EC 2.3.1.180). Genes: fabH (E4P47_03425, A0A4Y8WQR8)
  malonyl-[ACP] + acetyl-CoA + H(+) = 3-oxobutanoyl-[ACP] + CO2 + CoA [RHEA:12080]
Member: 3-oxoacyl-[acyl-carrier-protein] reductase (EC 1.1.1.100). Genes: fabG (E4P47_03445, A0A4Y8WQM5)
  a (3R)-hydroxyacyl-[ACP] + NADP(+) = a 3-oxoacyl-[ACP] + NADPH + H(+) [RHEA:17397]
Member: beta-ketoacyl-[acyl-carrier-protein] synthase I (EC 2.3.1.41); beta-ketoacyl-[acyl-carrier-protein] synthase II (EC 2.3.1.179). Genes: fabF (E4P47_03990, A0A4Y8WPP0)
  a fatty acyl-[ACP] + malonyl-[ACP] + H(+) = a 3-oxoacyl-[ACP] + holo-[ACP] + CO2 [RHEA:22836]
  (9Z)-hexadecenoyl-[ACP] + malonyl-[ACP] + H(+) = 3-oxo-(11Z)-octadecenoyl-[ACP] + holo-[ACP] + CO2 [RHEA:55040]
Other members. Genes: acpP (E4P47_03985, A0A4Y8WQJ1)

Pathway: fatty acid biosynthesis (lipid metabolism) in Porphyromonas levii.
